Organism: Cynopterus sphinx. Proteins placed by automatic annotation (unreviewed entries).

Sub-pathway: L-methionine from L-homocysteine (BhmT route)
Step 1 of 1: betaine--homocysteine S-methyltransferase (EC 2.1.1.5). Genes: Bhmt (A0A059PVW1)
  L-homocysteine + glycine betaine = N,N-dimethylglycine + L-methionine [RHEA:22336]

Pathway: L-methionine biosynthesis via de novo pathway (amino-acid biosynthesis) in Cynopterus sphinx.
